A KEGG organism pathway
Organism: Opisthocomus hoazin (hoatzin) (Eukaryotes > Animals > Birds > other Neoaves)
Genes are placed on KEGG's reference pathway by orthology. The organism may not use every step.

## Interactions and regulation (reference wiring, genes placed by orthology)
Key: -> activation, -| inhibition, => induced expression, =| repressed expression, --- binding, -+- dissociation, ..> indirect effect, -/- lost interaction, ... state change.
CTNNB1 is linked to CTNNA2/CTNNA3/CTNNA1 and ARHGAP10 (relation type not given)
ARHGAP10 -> ACTB/ACTG1/104330628 [ACTB_G1]
CBL ubiquitinates MET
MET phosphorylates GAB1
GAB1 -> PIK3R1 group (PIK3R1, PIK3R2, PIK3R3, PIK3CD, PIK3CA, PIK3CB); CRKL/CRK
PIK3R1 group -> CDC42
CDC42 -> WASL
WASL -> ACTR2 group (ACTR2, ACTR3, ACTR3B, ARPC5, ARPC3, ARPC1A, ARPC2)
ACTR2 group -> ACTB/ACTG1/104330628 [ACTB_G1]
CRKL/CRK -> DOCK1/104337917 [DOCK1]
DOCK1/104337917 [DOCK1] -> RAC1
RAC1 -> WASF1/WASF2
WASF1/WASF2 -> ACTR2 group
SRC -> CTTN/104335544 [CTTN]; PTK2
CTTN/104335544 [CTTN] -> DNM1/DNM3
FN1 -> ITGB1
ITGB1 -> ILK
ILK phosphorylates PXN
PXN -> ACTB/ACTG1/104330628 [ACTB_G1]
ARHGEF26 -> RHOG/104335717 [RHOG]
RHOG/104335717 [RHOG] -> ELMO1/ELMO2/ELMO3
ELMO1/ELMO2/ELMO3 -> DOCK1/104337917 [DOCK1]
RHOA -> ACTB/ACTG1/104330628 [ACTB_G1]
VCL -> ACTB/ACTG1/104330628 [ACTB_G1]

## Genes
CTNNB1 (104330186): catenin beta-1 [K02105]
CTNNA2 (104329604): catenin alpha-2 isoform X1 [K05691]
CTNNA3 (104335013): catenin alpha-3-like [K05691]
CTNNA1 (104338326): catenin alpha-1 isoform X1 [K05691]
CTNNA3 (104338398): catenin alpha-3 [K05691]
ARHGAP10 (104337019): rho GTPase-activating protein 10 [K13736]
MET (104337524): hepatocyte growth factor receptor [K05099; EC 2.7.10.1]
GAB1 (104331058): GRB2-associated-binding protein 1 isoform X1 [K09593]
PIK3R1 (104330905): phosphatidylinositol 3-kinase regulatory subunit alpha isoform X1 [K02649]
PIK3R2 (104339461): LOW QUALITY PROTEIN: phosphatidylinositol 3-kinase regulatory subunit beta [K02649]
PIK3R3 (104339506): phosphatidylinositol 3-kinase regulatory subunit gamma [K02649]
PIK3CD (104332891): phosphatidylinositol 4,5-bisphosphate 3-kinase catalytic subunit delta isoform [K00922; EC 2.7.1.153]
PIK3CA (104334418): phosphatidylinositol 4,5-bisphosphate 3-kinase catalytic subunit alpha isoform [K00922; EC 2.7.1.153]
PIK3CB (104335409): phosphatidylinositol 4,5-bisphosphate 3-kinase catalytic subunit beta isoform [K00922; EC 2.7.1.153]
CRKL (104328218): crk-like protein [K04438]
CRK (104332779): LOW QUALITY PROTEIN: adapter molecule crk [K04438]
DOCK1 (104329476): dedicator of cytokinesis protein 1 [K13708]
104337917: dedicator of cytokinesis protein 1-like [K13708]
CDC42 (104332991): cell division control protein 42 homolog isoform X1 [K04393]
RAC1 (104329097): ras-related C3 botulinum toxin substrate 1 [K04392]
WASL (104330030): neural Wiskott-Aldrich syndrome protein [K23612]
WASF1 (104329174): LOW QUALITY PROTEIN: wiskott-Aldrich syndrome protein family member 1 [K05753]
WASF2 (104329353): wiskott-Aldrich syndrome protein family member 2 [K05748]
ACTR2 (104333810): actin-related protein 2 [K17260]
ACTR3 (104333262): actin-related protein 3 [K18584]
ACTR3B (104337191): actin-related protein 3B [K18584]
ARPC1A (104335652): actin-related protein 2/3 complex subunit 1A isoform X1 [K05757]
ARPC2 (104331315): actin-related protein 2/3 complex subunit 2 [K05758]
ARPC3 (104331861): actin-related protein 2/3 complex subunit 3 [K05756]
ARPC5 (104333994): actin-related protein 2/3 complex subunit 5 [K05754]
ACTB (104330516): actin, cytoplasmic 1 isoform X1 [K05692]
104330628: actin, cytoplasmic type 5 isoform X1 [K05692]
ACTG1 (104334680): actin, cytoplasmic 2-like [K05692]
104334825: septin-2 [K16942]
SEPTIN2 (104336881): septin-2 [K16942]
SEPTIN3 (104329834): neuronal-specific septin-3 isoform X1 [K16938]
104336093: septin-12-like [K16938]
SEPTIN9 (104339116): septin-9 [K16938]
SEPTIN8 (104327489): septin-8 isoform X1 [K16939]
SEPTIN6 (104329549): septin-6 isoform X1 [K16939]
SEPTIN11 (104330290): septin-11 [K16939]
CBL (104336440): E3 ubiquitin-protein ligase CBL [K04707; EC 2.3.2.27]
SHC3 (104331392): SHC-transforming protein 3 [K17448]
SHC4 (104334595): SHC-transforming protein 4 [K17449]
CD2AP (104332429): CD2-associated protein [K13738]
DNM1 (104329997): LOW QUALITY PROTEIN: dynamin-1 [K01528; EC 3.6.5.5]
DNM3 (104333758): dynamin-3 [K01528; EC 3.6.5.5]
CLTA (104331295): clathrin light chain [K04644]
CLTB (104336762): clathrin light chain [K04645]
CLTCL1 (104334935): LOW QUALITY PROTEIN: clathrin heavy chain 2 [K04646]
CLTC (104339629): clathrin heavy chain 1 isoform X1 [K04646]
CAV1 (104337523): caveolin-1 [K06278]
CAV3 (104330061): caveolin-3 [K12959]
CTTN (104330742): src substrate cortactin isoform X1 [K06106]
104335544: hematopoietic lineage cell-specific protein-like [K06106]
SRC (104339548): proto-oncogene tyrosine-protein kinase Src [K05704; EC 2.7.10.2]
PTK2 (104331111): focal adhesion kinase 1 isoform X1 [K05725; EC 2.7.10.2]
PXN (104331451): paxillin [K05760]
FN1 (104327807): fibronectin [K05717]
ITGB1 (104339016): integrin beta-1 [K05719]
ILK (104328434): integrin-linked protein kinase [K06272; EC 2.7.11.1]
MAD2L2 (104332698): mitotic spindle assembly checkpoint protein MAD2B [K13728]
ARHGEF26 (104336564): rho guanine nucleotide exchange factor 26 [K13744]
RHOG (104333812): rho-related GTP-binding protein RhoG [K07863]
104335717: rho-related GTP-binding protein RhoG-like [K07863]
ELMO1 (104328648): engulfment and cell motility protein 1 isoform X1 [K12366]
ELMO2 (104333283): engulfment and cell motility protein 2 [K18985]
ELMO3 (104328605): engulfment and cell motility protein 3 [K19241]
RHOA (104338436): transforming protein RhoA [K04513]
VCL (104335802): vinculin [K05700]

The pathway described above: Bacterial invasion of epithelial cells - Opisthocomus hoazin (hoatzin)
KEGG pathway oha05100
Class: Human Diseases > Infectious disease: bacterial

Many pathogenic bacteria can invade phagocytic and non-phagocytic cells and colonize them intracellularly, then become disseminated to other cells. Invasive bacteria induce their own uptake by non-phagocytic host cells (e.g. epithelial cells) using two mechanisms referred to as zipper model and trigger model. Listeria, Staphylococcus, Streptococcus, and Yersinia are examples of bacteria that enter using the zipper model. These bacteria express proteins on their surfaces that interact with cellular receptors, initiating signalling cascades that result in close apposition of the cellular membrane around the entering bacteria. Shigella and Salmonella are the examples of bacteria entering cells using the trigger model. These bacteria use type III secretion systems to inject protein effectors that interact with the actin cytoskeleton.
